L-proline biosynthesis in Streptococcus gordonii str. Challis substr. CH1

Class: Amino-acid biosynthesis. Proteins placed by automatic annotation (unreviewed entries).

Sub-pathway: L-proline from L-glutamate 5-semialdehyde
Step 1 of 1: pyrroline-5-carboxylate reductase (EC 1.5.1.2). Genes: proC (SGO_1099, A8AX78)
  L-proline + NAD(+) = (S)-1-pyrroline-5-carboxylate + NADH + 2 H(+) [RHEA:14105]
  L-proline + NADP(+) = (S)-1-pyrroline-5-carboxylate + NADPH + 2 H(+) [RHEA:14109]
